Photosynthesis - Manihot esculenta (cassava)
KEGG pathway mesc00195
Organism: Manihot esculenta (cassava) (Eukaryotes > Plants > Eudicots > Spurge family)
Genes are placed on KEGG's reference pathway by orthology. The organism may not use every step.
Class: Metabolism > Energy metabolism

Photosynthesis in green plants and specialized bacteria is the process of utilizing light energy to synthesize organic compounds from carbon dioxide and water. It consists of the light dependent part (light reaction) and the light independent part (dark reaction, carbon fixation). The light reaction takes place in thylakoid, a membrane-bound compartment inside chloroplasts and cyanobacteria. The light energy is used by photosystems I and II to generate proton motive force and reducing power (NADPH or NADH). The proton motive force is used by ATP synthase to generate ATP, essentially in the same way as the mitochondrial respiratory chain. The supplies of ATP and NAD(P)H are then used to fix carbon dioxide.

## Reactions
Plastoquinol + Oxidized plastocyanin => Plastoquinone + Reduced plastocyanin. Plastoquinol + 2 Oxidized plastocyanin + 2 H+ <=> Plastoquinone + 2 Reduced plastocyanin + 4 H+ (R03817, EC 7.1.1.6). Catalysed by cytochrome b6-f complex iron-sulfur subunit: 110600408, 110608049.
Plastoquinone + H2O => Plastoquinol + Oxygen. 2 H2O + 2 Plastoquinone + 4 hn <=> Oxygen + 2 Plastoquinol (R09503, EC 1.10.3.9). Catalysed by photosystem II P680 reaction center D1 protein: psbA (5999949); photosystem II P680 reaction center D2 protein: psbD (6000044).
Reduced plastocyanin + Oxidized ferredoxin => Oxidized plastocyanin + Reduced ferredoxin. Reduced plastocyanin + Oxidized ferredoxin + hn <=> Oxidized plastocyanin + Reduced ferredoxin (R09542, EC 1.97.1.12). Catalysed by photosystem I P700 chlorophyll a apoprotein A1: psaA (5999964); photosystem I P700 chlorophyll a apoprotein A2: psaB (6000030); photosystem I iron-sulfur center: psaC (6000033).

## Other genes on the map
psbB (5999952): photosystem II 47 kDa protein [K02704]
psbC (6000023): photosystem II 44 kDa protein [K02705]
psbE (5999958): photosystem II protein V [K02707]
psbF (5999975): photosystem II protein VI [K02708]
psbH (5999987): photosystem II protein H [K02709]
psbI (5999990): photosystem II protein I [K02710]
psbJ (5999978): photosystem II protein J [K02711]
psbK (6000052): photosystem II protein K [K02712]
psbL (6000067): photosystem II protein L [K02713]
psbM (5999981): photosystem II protein M [K02714]
110628318: oxygen-evolving enhancer protein 1, chloroplastic [K02716]
110630259: oxygen-evolving enhancer protein 1, chloroplastic [K02716]
122721392: oxygen-evolving enhancer protein 1, chloroplastic [K02716]
110609878: oxygen-evolving enhancer protein 2, chloroplastic [K02717]
110618398: psbP-like protein 1, chloroplastic isoform X1 [K02717]
110618702: psbP-like protein 1, chloroplastic [K02717]
110600856: oxygen-evolving enhancer protein 2, chloroplastic [K02717]
110603001: oxygen-evolving enhancer protein 3-2, chloroplastic [K08901]
110614913: photosynthetic NDH subunit of lumenal location 2, chloroplastic [K08901]
110600730: photosynthetic NDH subunit of lumenal location 3, chloroplastic [K08901]
110610818: photosystem II 10 kDa polypeptide, chloroplastic [K03541]
110601919: photosystem II 10 kDa polypeptide, chloroplastic [K03541]
122722350: photosystem II 22 kDa protein, chloroplastic [K03542]
psbT (6000020): photosystem II protein T [K02718]
110620841: photosystem II reaction center W protein, chloroplastic [K02721]
110622823: photosystem II reaction center W protein, chloroplastic [K02721]
110615468: photosystem II reaction center W protein, chloroplastic [K02721]
110627928: photosystem II core complex proteins psbY, chloroplastic [K02723]
110630388: photosystem II core complex proteins psbY, chloroplastic [K02723]
psbZ (6000002): photosystem II protein Z [K02724]
110620468: photosystem II repair protein PSB27-H1, chloroplastic [K08902]
110627458: photosystem II reaction center PSB28 protein, chloroplastic [K08903]
110629140: photosystem II reaction center PSB28 protein, chloroplastic [K08903]
110609589: photosystem I reaction center subunit II, chloroplastic [K02692]
110602112: photosystem I reaction center subunit II, chloroplastic [K02692]
110628562: photosystem I reaction center subunit IV A, chloroplastic [K02693]
110629935: photosystem I reaction center subunit IV A, chloroplastic [K02693]
110604281: photosystem I reaction center subunit III, chloroplastic [K02694]
110616326: photosystem I reaction center subunit V, chloroplastic [K08905]
110612773: photosystem I reaction center subunit VI-1, chloroplastic [K02695]
110625775: photosystem I reaction center subunit VI, chloroplastic [K02695]
psaI (5999994): photosystem I subunit VIII [K02696]
psaJ (6000014): photosystem I subunit IX [K02697]
110616954: photosystem I reaction center subunit psaK, chloroplastic [K02698]
110600103: photosystem I reaction center subunit psaK, chloroplastic [K02698]
110628291: photosystem I reaction center subunit XI, chloroplastic [K02699]
110627267: photosystem I reaction center subunit N, chloroplastic [K02701]
110613111: photosystem I subunit O [K14332]
petA (5999988): cytochrome f [K02634]
petB (5999969): cytochrome b6 [K02635]
petD (5999970): cytochrome b6/f complex subunit IV [K02637]
petG (6000019): cytochrome b6/f complex subunit V [K02640]
petN (5999991): cytochrome b6/f complex subunit VIII [K03689]
110615644: plastocyanin [K02638]
110619105: ferredoxin [K02639]
110626774: ferredoxin, root R-B2 [K02639]
110601053: ferredoxin C 2, chloroplastic [K02639]
110612814: ferredoxin, root R-B2 [K02639]
110601232: ferredoxin C 1, chloroplastic [K02639]
110624037: ferredoxin, root R-B2 [K02639]
110619861: ferredoxin [K02639]
110625170: ferredoxin [K02639]
110600164: ferredoxin--NADP reductase, root-type isozyme, chloroplastic [K02641; EC 1.18.1.2]
110617705: ferredoxin--NADP reductase, leaf isozyme, chloroplastic [K02641; EC 1.18.1.2]
110617713: ferredoxin--NADP reductase, root isozyme, chloroplastic [K02641; EC 1.18.1.2]
110606958: ferredoxin--NADP reductase, leaf isozyme, chloroplastic [K02641; EC 1.18.1.2]
110609155: ferredoxin--NADP reductase, leaf isozyme, chloroplastic [K02641; EC 1.18.1.2]
110603396: cytochrome c6, chloroplastic isoform X1 [K08906]
atpE (5999950): ATP synthase CF1 epsilon subunit [K02114]
atpB (5999989): ATP synthase CF1 beta subunit [K02112; EC 7.1.2.2, 7.2.2.1]
110600885: ATP synthase gamma chain, chloroplastic [K02115]
110603948: ATP synthase gamma chain, chloroplastic [K02115]
atpA (6000076): ATP synthase CF1 alpha subunit [K02111; EC 7.1.2.2, 7.2.2.1]
110615200: ATP synthase delta chain, chloroplastic [K02113]
110609980: ATP synthase subunit delta, chloroplastic [K02113]
atpF (6000008): ATP synthase CF0 B subunit [K02109]
110602979: ATP synthase subunit b', chloroplastic [K02109]
110610353: ATP synthase subunit b', chloroplastic [K02109]
atp8 (42317505): ATPase subunit 8 [K02109]
atpH (5999963): ATP synthase CF0 C subunit [K02110]
atpI (5999986): ATP synthase CF0 A subunit [K02108]

## Modules complete in this genome
F-type ATPase, prokaryotes and chloroplasts (M00157)
Photosystem II (M00161)
Photosystem I (M00163)
